MapMan bin: Protein homeostasis > ubiquitin-proteasome system > ubiquitin-fold protein conjugation > ubiquitin conjugation (ubiquitylation) > ubiquitin-ligase E3 activities > RBR-type E3 ligase activities > E3 ubiquitin ligase (ARA54)
Species: Durio zibethinus
Database: MapMan bin assignment (PLAZA 5.0)
Identifier: 19.2.2.1.4.4.2
Parent bin: Protein homeostasis > ubiquitin-proteasome system > ubiquitin-fold protein conjugation > ubiquitin conjugation (ubiquitylation) > ubiquitin-ligase E3 activities > RBR-type E3 ligase activities

Genes assigned to this bin (1):
- Duzib068G0767
